Organism: Pseudomonas multiresinivorans. Proteins placed by automatic annotation (unreviewed entries).

Other members. Genes: lspA (G4G71_27790, A0A7Z3BR80)

Pathway: lipoprotein biosynthesis (signal peptide cleavage) (protein modification) in Pseudomonas multiresinivorans.
